Pyrimidine biosynthesis in Klebsiella pneumoniae sub pneumoniae MGH 78578 ATCC 700721

Genome GCF_000016305.1 (Gammaproteobacteria); 8 of 10 orthologous groups present.

- PyrB, Asparta (COG0540; Hte carbamoyltransferase, catalytic subunit): KPN_RS25100 (WP_002886928.1, 311 aa)
- PyrC, Dihydroorotase (COG0418; EC 3.5.2.3): KPN_RS05745 (WP_004176586.1, 348 aa)
  (S)-dihydroorotate + H2O = N-carbamoyl-L-aspartate + H(+)
- PyrD, Dihydroorotate dehydrogenase (COG0167; EC 1.3.5.2): KPN_RS05235 (WP_012068518.1, 336 aa)
  (S)-dihydroorotate + a quinone = orotate + a quinol
- PyrE, Orotate phosphoribosyltransferase (COG0461; EC 2.4.2.10): KPN_RS21490 (WP_015959140.1, 213 aa)
  orotidine 5'-phosphate + diphosphate = orotate + 5-phospho-alpha-D-ribose 1-diphosphate
- PyrF, Orotidine-5'-phosphate decarboxylase (COG0284; EC 4.1.1.23): KPN_RS06855 (WP_004151907.1, 245 aa)
  orotidine 5'-phosphate + H(+) = UMP + CO2
- Adk, Adenylate kinase (COG0563; EC 2.7.4.3): KPN_RS10240 (WP_004180132.1, 183 aa), KPN_RS22640 (WP_002882862.1, 197 aa)
  AMP + ATP = 2 ADP
- PyrH, Uridylate kinase (COG0528; EC 2.7.4.22): KPN_RS00995 (WP_002889306.1, 241 aa)
  UMP + ATP = UDP + ADP
- PyrG, CTP synthase (UTP-ammonia lyase) (COG0504; EC 6.3.4.2): KPN_RS06290 (WP_004140471.1, 230 aa), KPN_RS16740 (WP_004142808.1, 545 aa)
  UTP + L-glutamine + ATP + H2O = CTP + L-glutamate + ADP + phosphate + 2 H(+)
Not found in this genome: AllB (COG0044), Ndk (COG0105)
